1433513.3 (emmamglass/ProbioticsAndWomensHealth): genome-scale metabolic model of Streptococcus gwangjuensis
File 1433513.3.sbml in the GitHub repository emmamglass/ProbioticsAndWomensHealth.

The model has 890 reactions, 995 metabolites and 612 genes. Metabolites by compartment: cytosol 945, extracellular 50.
The model file names no subsystems; reactions are grouped by the subsystem or pathway that their identifiers have in BiGG, VMH, KEGG or MetaCyc, so a group may be only a fragment of its pathway.

Subsystems (reactions, genes):
- Reactions with no subsystem: 78, 87
- Purine metabolism: 65, 64
- Pyrimidine metabolism: 57, 46
- Exchange and demand reactions: 51, 0
- Transport: 45, 0
- Fatty acid biosynthesis: 35, 12
- Cysteine and methionine metabolism: 25, 25
- Glycolysis / Gluconeogenesis: 23, 33
- Metabolism of xenobiotics by cytochrome P450: 20, 3
- Phenylalanine, tyrosine and tryptophan biosynthesis: 19, 32
- Valine, leucine and isoleucine biosynthesis: 17, 10
- Amino sugar and nucleotide sugar metabolism: 17, 22
- Arginine and proline metabolism: 17, 19
- Galactose metabolism: 15, 21
- Folate biosynthesis: 15, 10
- Nicotinate and nicotinamide metabolism: 14, 18
- Pentose phosphate pathway: 14, 18
- One carbon pool by folate: 14, 13
- Lysine biosynthesis: 13, 14
- Alanine, aspartate and glutamate metabolism: 13, 15
- Glycine, serine and threonine metabolism: 13, 21
- Pantothenate and CoA biosynthesis: 12, 11
- Starch and sucrose metabolism: 12, 16
- Ubiquinone and other terpenoid-quinone biosynthesis: 11, 4
- Glycerophospholipid metabolism: 10, 9
- Valine, leucine and isoleucine degradation: 10, 3
- Terpenoid backbone biosynthesis: 10, 7
- Porphyrin and chlorophyll metabolism: 9, 15
- Drug metabolism - other enzymes: 9, 11
- Thiamine metabolism: 9, 12
- Pyruvate metabolism: 8, 14
- Fructose and mannose metabolism: 8, 15
- Phenylalanine metabolism: 8, 12
- Naphthalene degradation: 8, 4
- Peptidoglycan biosynthesis: 7, 8
- Vitamin B6 metabolism: 7, 5
- Fatty acid elongation: 7, 1
- Glutathione metabolism: 6, 7
- Selenocompound metabolism: 6, 16
- Chlorocyclohexane and chlorobenzene degradation: 6, 3
- Aminobenzoate degradation: 6, 10
- Glucosinolate biosynthesis: 6, 1
- Glycerolipid metabolism: 5, 8
- Methane metabolism: 4, 6
- Limonene and pinene degradation: 4, 1
- Riboflavin metabolism: 4, 10
- Sulfur metabolism: 4, 4
- Chloroalkane and chloroalkene degradation: 4, 4
- Drug metabolism - cytochrome P450: 4, 3
- Nitrotoluene degradation: 4, 2
- Propanoate metabolism: 4, 6
- Polycyclic aromatic hydrocarbon degradation: 4, 1
- Ethylbenzene degradation: 4, 1
- Sphingolipid metabolism: 3, 6
- Nitrogen metabolism: 3, 5
- D-Alanine metabolism: 3, 5
- D-Glutamine and D-glutamate metabolism: 3, 4
- Xylene degradation: 3, 2
- Benzoate degradation: 3, 2
- Tryptophan metabolism: 3, 5
- Glyoxylate and dicarboxylate metabolism: 3, 5
- Inositol phosphate metabolism: 3, 2
- Pentose and glucuronate interconversions: 3, 3
- Streptomycin biosynthesis: 3, 8
- Biotin metabolism: 3, 3
- Butirosin and neomycin biosynthesis: 2, 4
- Phenylpropanoid biosynthesis: 2, 3
- Carbon fixation in photosynthetic organisms: 2, 5
- Styrene degradation: 2, 4
- Arachidonic acid metabolism: 2, 2
- Fatty Acid Degradation: 2, 4
- Lipopolysaccharide biosynthesis: 2, 2
- Cyanoamino acid metabolism: 2, 2
- Aminoacyl-tRNA biosynthesis: 2, 4
- Lipoic acid metabolism: 2, 1
- Taurine and hypotaurine metabolism: 2, 4
- Butanoate metabolism: 2, 2
- Steroid hormone biosynthesis: 1, 1
- Synthesis and degradation of ketone bodies: 1, 1
- Biosynthesis of ansamycins: 1, 4
- base-degraded thiamine salvage: 1, 2
- Ascorbate and aldarate metabolism: 1, 3
- Tyrosine metabolism: 1, 3
- Retinol metabolism: 1, 3
- N-Glycan biosynthesis: 1, 3
- Biosynthesis of unsaturated fatty acids: 1, 2
- Glycosphingolipid biosynthesis - ganglio series: 1, 4
- S-methyl-5'-thioadenosine degradation III: 1, 1
- Biosynthesis of vancomycin group antibiotics: 1, 1
- lactose degradation II: 1, 3
- pyruvate fermentation to acetate and lactate I: 1, 4
- superpathway of cytosolic glycolysis (plants), pyruvate dehydrogenase and TCA cycle: 1, 1
- Penicillin and cephalosporin biosynthesis: 1, 1
- glycerol degradation V: 1, 2
- superpathway of seleno-compound metabolism: 1, 1
- molybdenum cofactor biosynthesis: 1, 2
- cyanate degradation: 1, 1
- Citrate cycle (TCA cycle): 1, 1
- beta-Alanine metabolism: 1, 1
- unsaturated, even numbered fatty acid beta-oxidation: 1, 1
- assimilatory sulfate reduction II: 1, 0
- L-methionine biosynthesis IV (archaea): 1, 0
- L-lysine biosynthesis I: 1, 0
- iron reduction and absorption: 1, 0
- nitrogen fixation II (flavodoxin): 1, 0
- hydrogen production I: 1, 0
- nitrite-dependent anaerobic methane oxidation: 1, 0

Biomass reaction Biomass Reaction: 0.4 Protein biosynthesis + 0.15 RNA transcription + 0.05 DNA replication + 0.05 Lipid + 0.2 Cofactor Pool + 20 H2O + 20 ATP => Biomass + 20 ADP + 20 Phosphate